Organism: Actinopolyspora alba. Proteins placed by automatic annotation (unreviewed entries).

Member: aconitate hydratase (EC 4.2.1.3). Genes: SAMN04487819_112102 (A0A1I2A3G2)
  citrate = D-threo-isocitrate [RHEA:10336]
Member: 3-isopropylmalate dehydratase (EC 4.2.1.33). Genes: leuC (SAMN04487819_11556, A0A1I2B3W7)
  (2R,3S)-3-isopropylmalate = (2S)-2-isopropylmalate [RHEA:32287]

Pathway: propanoate degradation (organic acid metabolism) in Actinopolyspora alba.
